p53-Independent G1/S DNA Damage Checkpoint

Organism: Drosophila melanogaster
Source: Reactome R-DME-69613

Inferred computationally, by protein orthology, from the curated human pathway; names of forms and residue numbers follow that pathway's proteins.

PMID: 19075564, 10827953, 11298456, 23495935, 11698191, 10229703

Part of: G1/S DNA Damage Checkpoints
Child pathways:
- Ubiquitin-Mediated Degradation of Phosphorylated Cdc25A

Participating genes (sub-pathways included) (51): CkIalpha, Cul1, Lis-1, Prosalpha1, Prosalpha2, Prosalpha3, Prosalpha4, Prosalpha4T1, Prosalpha4T2, Prosalpha5, Prosalpha6, Prosalpha7, Prosbeta1, Prosbeta2, Prosbeta3, Prosbeta4, Prosbeta5, Prosbeta7, Roc1a, RpL40, RpS27A, Rpn1, Rpn11, Rpn12, Rpn13, Rpn2, Rpn3, Rpn5, Rpn6, Rpn7, Rpn8, Rpn9, Rpt1, Rpt2, Rpt3, Rpt4, Rpt5, Rpt6, SkpA, Ubi-p5E, Ubi-p63E, dco, grp, gskt, lok, p38a, p38b, p38c, sgg, stg, twe